Protein lipoylation via endogenous pathway in Enterovirga rhinocerotis

Class: Protein modification. Proteins placed by automatic annotation (unreviewed entries).

Sub-pathway: protein N(6)-(lipoyl)lysine from octanoyl-[acyl-carrier-protein]
Step 1 of 2: lipoyl(octanoyl) transferase (EC 2.3.1.181). Genes: lipB (EV668_0429, A0A4R7C3Y8)
  octanoyl-[ACP] + L-lysyl-[protein] = N(6)-octanoyl-L-lysyl-[protein] + holo-[ACP] + H(+) [RHEA:17665]
Step 2 of 2: lipoyl synthase (EC 2.8.1.8). Genes: lipA (EV668_1529, A0A4R7C776)
  [[Fe-S] cluster scaffold protein carrying a second [4Fe-4S](2+) cluster] + N(6)-octanoyl-L-lysyl-[protein] + 2 oxidized [2Fe-2S]-[ferredoxin] + 2 S-adenosyl-L-methionine + 4 H(+) = [[Fe-S] cluster scaffold protein] + N(6)-[(R)-dihydrolipoyl]-L-lysyl-[protein] + 4 Fe(3+) + 2 hydrogen sulfide + 2 5'-deoxyadenosine + 2 L-methionine + 2 reduced [2Fe-2S]-[ferredoxin] [RHEA:16585]
